proanthocyanidins biosynthesis from flavanols

Organism: Zea mays CML277
Source: MaizeGDB_E2P2_CML277 E2P2 pathway table (computationally predicted pathway/genome database)

Identifier: PWY-641
Pathway class: Proanthocyanidin Biosynthesis
Linked pathways: an anthocyanidin -> anthocyanin biosynthesis; (2R,3S,4S)-leucocyanidin -> leucopelargonidin and leucocyanidin biosynthesis; (2R,3S,4S)-leucopelargonidin -> leucopelargonidin and leucocyanidin biosynthesis
Evidence in the reference record: experimental
References: PMID 12376625, 12368498, 11549766, 11283341

Summary (from the reference record of this pathway):
Proanthocyanin biosynthesis occurs in Arabidopsis mainly in the seed coat. Proanthocyanidin is a condensed tannin, or polymeric flavonol.

Reaction steps:
1. a (2R,3S,4S)-leucoanthocyanidin + 2-oxoglutarate + dioxygen + H+ => an anthocyanidin with a 3-hydroxy group + succinate + CO2 + 2 H2O (EC 1.14.11.19; RXN-17677)
   no enzyme is linked to this step in the database
2. an anthocyanidin with a 3-hydroxy group + 2 NAD(P)H + H+ => a (2R,3R)-flavan-3-ol + 2 NAD(P)+ (EC 1.3.1.77; RXN-10693)
   enzyme: anthocyanidin reductase [(2R,3R)-flavan-3-ol-forming], encoded by Zm00024ab333480
3. a (2R,3R)-flavan-3-ol + UDP-α-D-glucose => a (2R,3R)-flavan-3-ol-3'-O-glucoside + UDP + H+ (EC 2.4.1; RXN-17698)
   no enzyme is linked to this step in the database
4. a (2R,3S,4S)-leucoanthocyanidin + NADPH + H+ => a (2R,3S)-flavan-3-ol + NADP+ + H2O (EC 1.17.1.3; RXN-10692)
   no enzyme is linked to this step in the database
5. a (2R,3S)-flavan-3-ol + UDP-α-D-glucose => a (2R,3S)-flavan-3-ol-3'-O-glucoside + UDP + H+ (EC 2.4.1; RXN-17699)
   no enzyme is linked to this step in the database
6. a (2R,3R)-flavan-3-ol-3'-O-glucoside + a (2R,3S)-flavan-3-ol-3'-O-glucoside + dioxygen => a proanthocyanidin + 2 H2O + 2 β-D-glucopyranose (RXN-10691)
   no enzyme is linked to this step in the database
   follows step 3

Genes (1): Zm00024ab333480
